4 hydroxyphenylacetate catabolism in Chlamydia avium 10DC88
Subsystem of EMBL GEMs Chlamydia avium 10DC88, a genome-scale metabolic model of Chlamydia avium 10DC88. It holds 6 reactions and 1 gene.
The model file names no subsystems; reactions are grouped by the subsystem or pathway that their identifiers have in BiGG, VMH, KEGG or MetaCyc, so a group may be only a fragment of its pathway.

1. 2hh24dd hydratase (2HH24DDH)
   H2O + 2-Hydroxyhepta-2-4-dienedioate → 4-Hydroxy-2-ketopimelate  (cytosol)

2. 4h2kpi Lyase (4H2KPILY), EC 4.1.2.52
   4-Hydroxy-2-ketopimelate → Pyruvate + Succinic semialdehyde  (cytosol)

3. 4 hydroxyphenylacetate 3 monooxygenase FADH2 (4HOXPACMOF), EC 1.14.14.9
   FADH2 + O2 + 4-Hydroxyphenylacetate → FAD + H2O + 3-4-Dihydroxyphenylacetate  (cytosol)

4. 3 4 dihydroxyphenylacetate 2 3 dioxygenase (DHPDO), EC 1.13.11.15
   O2 + 3-4-Dihydroxyphenylacetate → H+ + 2-Hydroxy-5-carboxymethylmuconate-Semialdehyde  (cytosol)
   Genes: WP_038500387.1

5. 4 carboxy 2 hydroxymuconate 6 semialdehyde dehydrogenase (CMCMSAD), EC 1.2.1.60
   H2O + NAD+ + 2-Hydroxy-5-carboxymethylmuconate-Semialdehyde → 2 H+ + NADH + 5-Carboxymethyl-2-hydroxymuconate  (cytosol)

6. 5 carboxymethyl 2 hydroxymuconate delta isomerase (CMHMI), EC 5.3.3.10
   5-Carboxymethyl-2-hydroxymuconate → 5-Carboxy-2-oxohept-3-enedioate  (cytosol)